Organism: Streptomyces resistomycificus. Proteins placed by automatic annotation (unreviewed entries).

Sub-pathway: ppGpp from GTP
Step 1 of 2: GTP diphosphokinase (EC 2.7.6.5). Genes: ADK37_27475 (A0A0L8L2D5)
  GTP + ATP = guanosine 3'-diphosphate 5'-triphosphate + AMP [RHEA:22088]

Pathway: ppGpp biosynthesis (purine metabolism) in Streptomyces resistomycificus.
